Flavobacterium_frigidarium_A8_bc54_testmultiplegenomes (TheMEMOLab/SalmonMicrobialGenomeAtlas_SMGA): Pyruvate metabolism
Organism: Flavobacterium frigidarium
5 reactions and 7 genes.
The model file names no subsystems; reactions are grouped by the subsystem or pathway that their identifiers have in BiGG, VMH, KEGG or MetaCyc, so a group may be only a fragment of its pathway.

reaction | equation | compartment | EC | gene rule | PMID
R_rxn00161: S Malate NADP plus oxidoreductaseoxaloacetate decarboxylating | NADP+ + L-Malate -> Pyruvate + CO2 + NADPH | cytosol | 1.1.1.40 | Flavobacterium_frigidarium_A8_bc54__testmultiplegenomes.RAST.CDS.339 | -
R_rxn00500: Lactate NAD plus oxidoreductase | NAD+ + D-Lactate <-> H+ + Pyruvate + NADH | cytosol | 1.1.1.28 | Flavobacterium_frigidarium_A8_bc54__testmultiplegenomes.RAST.CDS.1874 | -
R_rxn00935: S Malate acceptor oxidoreductase | H+ + FAD + L-Malate <-> Oxaloacetate + FADH2 | cytosol | 1.1.5.4 | Flavobacterium_frigidarium_A8_bc54__testmultiplegenomes.RAST.CDS.4033 | -
R_rxn00251: phosphate oxaloacetate carboxy lyase adding phosphatephosphoenolpyruvate forming | H+ + Phosphate + Oxaloacetate <-> H2O + CO2 + Phosphoenolpyruvate | cytosol | 4.1.1.31 | Flavobacterium_frigidarium_A8_bc54__testmultiplegenomes.RAST.CDS.3048 or Flavobacterium_frigidarium_A8_bc54__testmultiplegenomes.RAST.CDS.3047 | -
R_rxn01053: S lactaldehyde NAD plus oxidoreductase | H2O + NAD+ + L-Lactaldehyde <-> 2 H+ + NADH + L-Lactate | cytosol | 1.2.1.-, 1.2.1.21, 1.2.1.22 | Flavobacterium_frigidarium_A8_bc54__testmultiplegenomes.RAST.CDS.794 or Flavobacterium_frigidarium_A8_bc54__testmultiplegenomes.RAST.CDS.795 | -

Genes: Flavobacterium_frigidarium_A8_bc54__testmultiplegenomes.RAST.CDS.339, Flavobacterium_frigidarium_A8_bc54__testmultiplegenomes.RAST.CDS.3048, Flavobacterium_frigidarium_A8_bc54__testmultiplegenomes.RAST.CDS.3047, Flavobacterium_frigidarium_A8_bc54__testmultiplegenomes.RAST.CDS.1874, Flavobacterium_frigidarium_A8_bc54__testmultiplegenomes.RAST.CDS.4033, Flavobacterium_frigidarium_A8_bc54__testmultiplegenomes.RAST.CDS.794, Flavobacterium_frigidarium_A8_bc54__testmultiplegenomes.RAST.CDS.795